Organism: Drosophila persimilis. Proteins placed by automatic annotation (unreviewed entries).

Member. Genes: Dper\GL21353 (Dper_GL21353, B4HB90)
  sphinganine + octadecanoyl-CoA = N-(octadecanoyl)-sphinganine + CoA + H(+) [RHEA:36547]
Member. Genes: Dper\GL16974 (Dper_GL16974, B4GHB2)
  N-(9Z-octadecenoyl)-sphing-4-enine + UDP-alpha-D-xylose = beta-D-xylosyl-(1<->1')-N-(9Z-octadecenoyl)-sphing-4-enine + UDP + H(+) [RHEA:70247]
  UDP-alpha-D-xylose + an N-acylsphing-4-enine = a beta-D-xylosyl-(1<->1')-N-acylsphing-4-enine + UDP + H(+) [RHEA:70243]

Pathway: sphingolipid metabolism (lipid metabolism) in Drosophila persimilis.
